Organism: Gossypium hirsutum
Source: MapMan bin assignment (PLAZA 5.0)

Genes assigned to this bin (4):
Gohir.D10G113500, Gohir.D10G114000, Gohir.A10G152200, Gohir.A10G152700

MapMan bin: Cellular respiration > oxidative phosphorylation > NADH dehydrogenase complex > non-core modules > alpha subcomplex > component NDUFA1
Identifier: 2.4.1.4.1.1
Parent bin: Cellular respiration > oxidative phosphorylation > NADH dehydrogenase complex > non-core modules > alpha subcomplex
